# Endocytosis - Bradysia coprophila
KEGG pathway bcoo04144
Organism: Bradysia coprophila (Eukaryotes > Animals > Insects > Diptera)
Derived from the reference map by orthology, which does not show that the pathway is active here.
Class: Cellular Processes > Transport and catabolism

## Interactions and regulation (reference wiring, genes placed by orthology)
- Key: -> activation, -| inhibition, => induced expression, =| repressed expression, --- binding, -+- dissociation, ..> indirect effect, -/- lost interaction, ... state change.
- babo phosphorylates Smox
- the complex of EndoA/EndoB + Cbl --- Egfr/htl/119083927 [FGFR3]
- the complex of lqf + Eps-15 --- Egfr/htl/119083927 [FGFR3]
- Cbl group (Cbl, Nedd4, Traf6, elgi, Smurf, Su(dx), 119068731 [MDM2], 119066031 [RNF41], 119066032 [RNF41], 119066176 [RNF41], 119066177 [RNF41], 119066178 [RNF41], 119066179 [RNF41], 119066180 [RNF41], 119066831 [RNF41], 119068296 [RNF41], 119069542 [RNF41], 119072131 [RNF41], 119073086 [RNF41], 119079295 [RNF41], 119079931 [RNF41], 119084612 [RNF41], 119085076 [RNF41]) ubiquitinates Egfr/htl/119083927 [FGFR3]
- Vps45 --- Rbsn-5
- Rbsn-5 --- Past1/119073183 [EHD1]
- Past1/119073183 [EHD1] --- Rip11
- Rip11 --- Rab11
- Vps60 --- Vps4
- Vps4 --- Vta1
- 119072340 [CHMP7] --- shrb
- shrb --- 119070338 [PDCD6IP]/119079028 [PDCD6IP]
- Chmp1 --- the complex of Vps4 + Vta1; Vps2/CHMP2B/119081588 [CHMP2B]
- Hrs --- Stam
- Mvb12 --- 119070338 [PDCD6IP]/119079028 [PDCD6IP]

## Genes
- PIP5K59B (119079632): phosphatidylinositol 4-phosphate 5-kinase type-1 alpha isoform X1 [K00889; EC 2.7.1.68]
- Gprk1 (119071163): G protein-coupled receptor kinase 1 [K00910; EC 2.7.11.15]
- Pld (119079018): phospholipase D2 isoform X1 [K01115; EC 3.1.4.4]
- shi (119074325): dynamin isoform X1 [K01528; EC 3.6.5.5]
- 119075871: uncharacterized protein LOC119075871 [K01528; EC 3.6.5.5]
- 119085100: dynamin-like [K01528; EC 3.6.5.5]
- Traf6 (119071533): TNF receptor-associated factor 6 [K03175; EC 2.3.2.27]
- 119068977: heat shock 70 kDa protein cognate 2-like [K03283]
- 119070753: heat shock protein 70 B2-like [K03283]
- 119070754: heat shock protein 70 B2-like [K03283]
- 119072554: heat shock protein 70 B2-like [K03283]
- Hsc70-4 (119072742): heat shock 70 kDa protein cognate 4 [K03283]
- 119073339: heat shock cognate 71 kDa protein-like [K03283]
- 119077369: heat shock 70 kDa protein-like [K03283]
- baz (119068853): partitioning defective protein 3 [K04237]
- Egfr (119081318): epidermal growth factor receptor isoform X1 [K04361; EC 2.7.10.1]
- Cdc42 (119074546): cdc42 homolog [K04393]
- 119082750: cell division control protein 42 homolog [K04393]
- krz (119075288): arrestin red cell isoform X1 [K04439]
- Rho1 (119074519): ras-like GTP-binding protein Rho1 [K04513]
- Chc (119067006): clathrin heavy chain [K04646]
- babo (119081426): TGF-beta receptor type-1 isoform X1 [K04674; EC 2.7.11.30]
- Smurf (119077042): E3 ubiquitin-protein ligase SMURF2 [K04678; EC 2.3.2.26]
- Sara (119083563): MAD, mothers against decapentaplegic interacting protein [K04679]
- Stam (119076211): signal transducing adapter molecule 2 isoform X1 [K04705]
- Cbl (119080678): E3 ubiquitin-protein ligase CBL-B-B isoform X1 [K04707; EC 2.3.2.27]
- htl (119070554): fibroblast growth factor receptor homolog 1 isoform X1 [K05094; EC 2.7.10.1]
- 119083927: fibroblast growth factor receptor homolog 1-like [K05094; EC 2.7.10.1]
- Su(dx) (119076324): E3 ubiquitin-protein ligase Su(dx) [K05633; EC 2.3.2.26]
- Src64B (119081147): tyrosine-protein kinase Src64B isoform X1 [K05704; EC 2.7.10.2]
- Arpc5 (119084575): actin-related protein 2/3 complex subunit 5 [K05754]
- Arpc4 (119069516): actin-related protein 2/3 complex subunit 4 [K05755]
- Arpc3A (119077410): actin-related protein 2/3 complex subunit 3-B-like [K05756]
- Arpc1 (119085268): actin-related protein 2/3 complex subunit 1A-B [K05757]
- Arpc2 (119078764): actin-related protein 2/3 complex subunit 2 [K05758]
- aPKC (119071158): atypical protein kinase C isoform X1 [K06069; EC 2.7.11.13]
- par-6 (119067101): partitioning defective protein 6 [K06093]
- 119068731: E3 ubiquitin-protein ligase Mdm2-like isoform X1 [K06643; EC 2.3.2.27]
- Rab35 (119085975): ras-related protein Rab-35 [K07876]
- Rab5 (119078712): ras-related protein Rab-5B [K07888, K07889]
- Rab7 (119069168): ras-related protein rab7 [K07897; EC 3.6.5.2]
- Rab8 (119067222): ras-related protein Rab-8A isoform X1 [K07901]
- Rab10 (119067146): ras-related protein Rab-10 [K07903]
- Rab11 (119085009): ras-related protein Rab-11A [K07904]
- Arf1 (119070686): ADP-ribosylation factor 1 [K07937]
- Arf4 (119077956): ADP-ribosylation factor 2 [K07939]
- Arf6 (119079575): ADP-ribosylation factor 6 isoform X1 [K07941]
- Gprk2 (119069204): G protein-coupled receptor kinase 2 [K08291; EC 2.7.11.16]
- cpa (119069510): F-actin-capping protein subunit alpha [K10364]
- cpb (119079611): F-actin-capping protein subunit beta [K10365]
- Khc (119068564): kinesin heavy chain [K10396; EC 5.6.1.3]
- 119073454: kinesin heavy chain-like [K10396; EC 5.6.1.3]
- Nedd4 (119081267): E3 ubiquitin-protein ligase Nedd-4 isoform X1 [K10591; EC 2.3.2.26]
- EndoA (119072193): endophilin-A isoform X1 [K11247]
- EndoB (119072651): endophilin-B1 isoform X1 [K11248]
- AP-2alpha (119076959): AP-2 complex subunit alpha [K11824]
- AP-2mu (119073541): AP-2 complex subunit mu [K11826]
- AP-2sigma (119067477): AP-2 complex subunit sigma [K11827]
- Usp8 (119082206): ubiquitin carboxyl-terminal hydrolase 8 isoform X1 [K11839; EC 3.4.19.12]
- 119070101: STAM-binding protein [K11866; EC 3.4.19.12]
- 119066031: E3 ubiquitin-protein ligase NRDP1-like [K11981; EC 2.3.2.27]
- 119066032: E3 ubiquitin-protein ligase NRDP1-like [K11981; EC 2.3.2.27]
- 119066176: E3 ubiquitin-protein ligase NRDP1-like [K11981; EC 2.3.2.27]
- 119066177: E3 ubiquitin-protein ligase NRDP1-like [K11981; EC 2.3.2.27]
- 119066178: E3 ubiquitin-protein ligase NRDP1-like [K11981; EC 2.3.2.27]
- 119066179: E3 ubiquitin-protein ligase NRDP1-like [K11981; EC 2.3.2.27]
- 119066180: E3 ubiquitin-protein ligase NRDP1-like [K11981; EC 2.3.2.27]
- 119066831: E3 ubiquitin-protein ligase NRDP1-like [K11981; EC 2.3.2.27]
- 119068296: E3 ubiquitin-protein ligase NRDP1-like isoform X1 [K11981; EC 2.3.2.27]
- 119069542: uncharacterized protein LOC119069542 [K11981; EC 2.3.2.27]
- 119072131: TNF receptor-associated factor 5-like [K11981; EC 2.3.2.27]
- 119073086: E3 ubiquitin-protein ligase COP1-like [K11981; EC 2.3.2.27]
- 119079295: E3 ubiquitin-protein ligase PDZRN3-like [K11981; EC 2.3.2.27]
- elgi (119079891): E3 ubiquitin-protein ligase NRDP1 [K11981; EC 2.3.2.27]
- 119079931: E3 ubiquitin-protein ligase NRDP1-like [K11981; EC 2.3.2.27]
- 119084612: E3 ubiquitin-protein ligase NRDP1-like [K11981; EC 2.3.2.27]
- 119085076: E3 ubiquitin-protein ligase NRDP1-like [K11981; EC 2.3.2.27]
- Hrs (119075653): hepatocyte growth factor-regulated tyrosine kinase substrate [K12182]
- TSG101 (119072692): tumor susceptibility gene 101 protein [K12183]
- Vps28 (119081350): vacuolar protein sorting-associated protein 28 homolog [K12184]
- Vps37B (119074397): vacuolar protein sorting-associated protein 37B [K12185]
- Vsp37A (119076704): vacuolar protein sorting-associated protein 37A [K12185]
- Mvb12 (119076121): multivesicular body subunit 12A [K12186]
- lsn (119067784): vacuolar-sorting protein SNF8 [K12188]
- Vps25 (119071809): vacuolar protein-sorting-associated protein 25 [K12189]
- Vps36 (119074805): vacuolar protein-sorting-associated protein 36 [K12190]
- Vps2 (119068568): charged multivesicular body protein 2a [K12191]
- 119081588: charged multivesicular body protein 2b-B-like [K12192]
- CHMP2B (119081820): charged multivesicular body protein 2b-B-like [K12192]
- Vps24 (119078482): charged multivesicular body protein 3 [K12193]
- shrb (119073635): charged multivesicular body protein 4c [K12194]
- Vps20 (119080782): charged multivesicular body protein 6-A [K12195]
- Vps4 (119083180): vacuolar protein sorting-associated protein 4B [K12196]
- Chmp1 (119079514): charged multivesicular body protein 1b [K12197]
- Vps60 (119079278): charged multivesicular body protein 5 [K12198]
- Vta1 (119077270): vacuolar protein sorting-associated protein VTA1 homolog [K12199]
- 119070338: programmed cell death 6-interacting protein-like [K12200]
- 119079028: programmed cell death 6-interacting protein-like [K12200]
- lqf (119076288): epsin-2 isoform X1 [K12471]
- Eps-15 (119073380): epidermal growth factor receptor substrate 15-like 1 isoform X1 [K12472]
- 119070908: low density lipoprotein receptor adapter protein 1-like [K12474]
- Dab (119081261): protein disabled [K12475]
- Vps45 (119085195): vacuolar protein sorting-associated protein 45 [K12479]
- Rbpn-5 (119082002): rab GTPase-binding effector protein 1 isoform X1 [K12480]
- Rbsn-5 (119069084): rabenosyn-5 [K12481]
- 119067880: protein RUFY3 isoform X1 [K12482]
- Past1 (119067762): EH domain-containing protein 3 [K12483]
- 119073183: EH domain-containing protein 3-like [K12483]
- Rip11 (119069496): rab11 family-interacting protein 1 [K12484]
- nuf (119078251): rab11 family-interacting protein 4A isoform X1 [K12485]
- 119071236: stromal membrane-associated protein 1 [K12486]
- Git (119080378): ARF GTPase-activating protein GIT2 isoform X1 [K12487]
- Asap (119073975): arfGAP with SH3 domain, ANK repeat and PH domain-containing protein isoform X1 [K12488]
- CenB1A (119069482): arf-GAP with coiled-coil, ANK repeat and PH domain-containing protein 2 [K12489]
- CenG1A (119076260): centaurin-gamma-1A isoform X1 [K12491]
- ArfGAP1 (119073707): ADP-ribosylation factor GTPase-activating protein 1 isoform X1 [K12492]
- ArfGAP3 (119080026): ADP-ribosylation factor GTPase-activating protein 2 isoform X1 [K12493]
- Efa6 (119068318): PH and SEC7 domain-containing protein-like isoform X1 [K12494]
- siz (119071882): IQ motif and SEC7 domain-containing protein 1 isoform X1 [K12495]
- Amph (119069057): amphiphysin isoform X1 [K12562]
- 119072340: charged multivesicular body protein 7 [K15053]
- Arp2 (119067604): actin-related protein 2 isoform X1 [K17260]
- 119074490: sorting nexin-2-like isoform X1 [K17917]
- 119085834: sorting nexin-2-like isoform X1 [K17917]
- 119073289: sorting nexin-12-like [K17918]
- 119079077: sorting nexin-12-like [K17918]
- Snx6 (119074395): sorting nexin-6 isoform X1 [K17920]
- step (119070830): cytohesin-1 isoform X1 [K18441]
- Sec71 (119066364): brefeldin A-inhibited guanine nucleotide-exchange protein 1 isoform X1 [K18442]
- garz (119084148): Golgi-specific brefeldin A-resistance guanine nucleotide exchange factor 1 [K18443]
- FAM21 (119079978): WASH complex subunit 2 isoform X1 [K18462]
- CCDC53 (119074807): WASH complex subunit 3 [K18463]
- Strump (119075191): WASH complex subunit 5 [K18464]
- SWIP (119066847): WASH complex subunit 4 [K18465]
- 119073018: LOW QUALITY PROTEIN: vacuolar protein sorting-associated protein 26-like [K18466]
- 119073222: vacuolar protein sorting-associated protein 26B-like [K18466]
- 119082133: vacuolar protein sorting-associated protein 26B-like [K18466]
- 119085074: vacuolar protein sorting-associated protein 26B-like [K18466]
- 119085075: vacuolar protein sorting-associated protein 26B-like [K18466]
- 119085501: vacuolar protein sorting-associated protein 26B-like [K18466]
- 119085507: vacuolar protein sorting-associated protein 26-like [K18466]
- Vps29 (119066135): vacuolar protein sorting-associated protein 29 [K18467]
- Vps35 (119084961): vacuolar protein sorting-associated protein 35 isoform X1 [K18468]
- Arp3 (119073549): actin-related protein 3 [K18584]
- 119072269: uncharacterized protein LOC119072269 [K19366]
- Ist1 (119084971): vacuolar protein sorting-associated protein IST1 [K19476]
- 119082814: dynamin-2-like [K23484; EC 3.6.5.5]
- Smox (119076747): mothers against decapentaplegic homolog 3 [K23605]
- WASp (119069638): neural Wiskott-Aldrich syndrome protein isoform X1 [K23612]
